Phagosome in Saccharomyces eubayanus
Subsystem of Saccharomyces_eubayanus (Yeast-Species-GEMs, models), a genome-scale metabolic model of Saccharomyces eubayanus. It holds 10 reactions and 12 genes.

1. PI 3-P 5-kinase (1-16:0, 2-16:1), vacuolar membrane, EC 2.7.1.150
   ATP + 1-phosphatidyl-1D-myo-inositol 3-phosphate (1-16:0, 2-16:1) => H+ + ADP + 1-phosphatidyl-1D-myo-inositol 3,5-bisphosphate (1-16:0, 2-16:1)  (vacuolar membrane)
   Genes: A0A0L8RKI4_SACEU

2. PI 3-P 5-kinase (1-16:1, 2-16:1), vacuolar membrane, EC 2.7.1.150
   ATP + 1-phosphatidyl-1D-myo-inositol 3-phosphate (1-16:1, 2-16:1) => H+ + ADP + 1-phosphatidyl-1D-myo-inositol 3,5-bisphosphate (1-16:1, 2-16:1)  (vacuolar membrane)
   Genes: A0A0L8RKI4_SACEU

3. PI 3-P 5-kinase (1-18:0, 2-16:1), vacuolar membrane, EC 2.7.1.150
   ATP + 1-phosphatidyl-1D-myo-inositol 3-phosphate (1-18:0, 2-16:1) => H+ + ADP + 1-phosphatidyl-1D-myo-inositol 3,5-bisphosphate (1-18:0, 2-16:1)  (vacuolar membrane)
   Genes: A0A0L8RKI4_SACEU

4. PI 3-P 5-kinase (1-18:1, 2-16:1), vacuolar membrane, EC 2.7.1.150
   ATP + 1-phosphatidyl-1D-myo-inositol 3-phosphate (1-18:1, 2-16:1) => H+ + ADP + 1-phosphatidyl-1D-myo-inositol 3,5-bisphosphate (1-18:1, 2-16:1)  (vacuolar membrane)
   Genes: A0A0L8RKI4_SACEU

5. PI 3-P 5-kinase (1-16:0, 2-18:1), vacuolar membrane, EC 2.7.1.150
   ATP + 1-phosphatidyl-1D-myo-inositol 3-phosphate (1-16:0, 2-18:1) => H+ + ADP + 1-phosphatidyl-1D-myo-inositol 3,5-bisphosphate (1-16:0, 2-18:1)  (vacuolar membrane)
   Genes: A0A0L8RKI4_SACEU

6. PI 3-P 5-kinase (1-16:1, 2-18:1), vacuolar membrane, EC 2.7.1.150
   ATP + 1-phosphatidyl-1D-myo-inositol 3-phosphate (1-16:1, 2-18:1) => H+ + ADP + 1-phosphatidyl-1D-myo-inositol 3,5-bisphosphate (1-16:1, 2-18:1)  (vacuolar membrane)
   Genes: A0A0L8RKI4_SACEU

7. PI 3-P 5-kinase (1-18:0, 2-18:1), vacuolar membrane, EC 2.7.1.150
   ATP + 1-phosphatidyl-1D-myo-inositol 3-phosphate (1-18:0, 2-18:1) => H+ + ADP + 1-phosphatidyl-1D-myo-inositol 3,5-bisphosphate (1-18:0, 2-18:1)  (vacuolar membrane)
   Genes: A0A0L8RKI4_SACEU

8. PI 3-P 5-kinase (1-18:1, 2-18:1), vacuolar membrane, EC 2.7.1.150
   ATP + 1-phosphatidyl-1D-myo-inositol 3-phosphate (1-18:1, 2-18:1) => H+ + ADP + 1-phosphatidyl-1D-myo-inositol 3,5-bisphosphate (1-18:1, 2-18:1)  (vacuolar membrane)
   Genes: A0A0L8RKI4_SACEU

9. V-ATPase, Golgi, EC 3.1.-.-, 3.6.3.14
   ATP [cytoplasm] + H+ [cytoplasm] + H2O [cytoplasm] => ADP [cytoplasm] + 2 H+ [Golgi] + phosphate [cytoplasm]
   Genes: (A0A0L8RLW8_SACEU and A0A0L8RL23_SACEU and A0A0L8RKA7_SACEU and A0A0L8RK87_SACEU and A0A0L8RJJ1_SACEU and A0A0L8RF85_SACEU and A0A0L8RC36_SACEU and A0A0L8RBQ9_SACEU and A0A0L8R9H7_SACEU and A0A0L8RAA0_SACEU) or (A0A0L8RLW8_SACEU and A0A0L8RL23_SACEU and A0A0L8RKA7_SACEU and A0A0L8RK87_SACEU and A0A0L8RJJ1_SACEU and A0A0L8RF85_SACEU and A0A0L8RDV5_SACEU and A0A0L8RBQ9_SACEU and A0A0L8R9H7_SACEU and A0A0L8RAA0_SACEU)

10. V-ATPase, vacuole, EC 3.1.-.-, 3.6.3.14
   ATP [cytoplasm] + H+ [cytoplasm] + H2O [cytoplasm] => ADP [cytoplasm] + 2 H+ [vacuole] + phosphate [cytoplasm]
   Genes: (A0A0L8RLW8_SACEU and A0A0L8RL23_SACEU and A0A0L8RKA7_SACEU and A0A0L8RK87_SACEU and A0A0L8RJJ1_SACEU and A0A0L8RF85_SACEU and A0A0L8RC36_SACEU and A0A0L8RBQ9_SACEU and A0A0L8R9H7_SACEU and A0A0L8RAA0_SACEU) or (A0A0L8RLW8_SACEU and A0A0L8RL23_SACEU and A0A0L8RKA7_SACEU and A0A0L8RK87_SACEU and A0A0L8RJJ1_SACEU and A0A0L8RF85_SACEU and A0A0L8RDV5_SACEU and A0A0L8RBQ9_SACEU and A0A0L8R9H7_SACEU and A0A0L8RAA0_SACEU)